Protein modification > lipidation > glycophosphatidylinositol (GPI) anchor addition > GPI pre-assembly > phosphoethanolamine transferase-I (PIG-N)
Durio zibethinus, MapMan bin assignment (PLAZA 5.0)

Identifier: 18.3.4.1.6
Parent bin: Protein modification > lipidation > glycophosphatidylinositol (GPI) anchor addition > GPI pre-assembly

Genes assigned to this bin (1):
- Duzib264G0565
